Organism: Calidris pygmaea. Proteins placed by automatic annotation (unreviewed entries).

Member: long-chain-acyl-CoA dehydrogenase (EC 1.3.8.8). Genes: ENSCPGG00000003327.1 (A0A8C3JAD7)
  hexanoyl-CoA + oxidized [electron-transfer flavoprotein] + H(+) = (2E)-hexenoyl-CoA + reduced [electron-transfer flavoprotein] [RHEA:43464]
  tetradecanoyl-CoA + oxidized [electron-transfer flavoprotein] + H(+) = (2E)-tetradecenoyl-CoA + reduced [electron-transfer flavoprotein] [RHEA:47316]
  oxidized [electron-transfer flavoprotein] + hexadecanoyl-CoA + H(+) = (2E)-hexadecenoyl-CoA + reduced [electron-transfer flavoprotein] [RHEA:43448]
  dodecanoyl-CoA + oxidized [electron-transfer flavoprotein] + H(+) = (2E)-dodecenoyl-CoA + reduced [electron-transfer flavoprotein] [RHEA:47296]
  decanoyl-CoA + oxidized [electron-transfer flavoprotein] + H(+) = (2E)-decenoyl-CoA + reduced [electron-transfer flavoprotein] [RHEA:48176]
  octanoyl-CoA + oxidized [electron-transfer flavoprotein] + H(+) = (2E)-octenoyl-CoA + reduced [electron-transfer flavoprotein] [RHEA:48180]
  eicosanoyl-CoA + oxidized [electron-transfer flavoprotein] + H(+) = (2E)-eicosenoyl-CoA + reduced [electron-transfer flavoprotein] [RHEA:47236]
  oxidized [electron-transfer flavoprotein] + (9Z)-octadecenoyl-CoA + H(+) = (2E,9Z)-octadecadienoyl-CoA + reduced [electron-transfer flavoprotein] [RHEA:47300]
  octadecanoyl-CoA + oxidized [electron-transfer flavoprotein] + H(+) = (2E)-octadecenoyl-CoA + reduced [electron-transfer flavoprotein] [RHEA:47240]
  a long-chain 2,3-saturated fatty acyl-CoA + oxidized [electron-transfer flavoprotein] + H(+) = a long-chain (2E)-enoyl-CoA + reduced [electron-transfer flavoprotein] [RHEA:17721]
  (5Z)-tetradecenoyl-CoA + oxidized [electron-transfer flavoprotein] + H(+) = (2E,5Z)-tetradecadienoyl-CoA + reduced [electron-transfer flavoprotein] [RHEA:47448]
  docosanoyl-CoA + oxidized [electron-transfer flavoprotein] + H(+) = (2E)-docosenoyl-CoA + reduced [electron-transfer flavoprotein] [RHEA:47228]
  tetracosanoyl-CoA + oxidized [electron-transfer flavoprotein] + H(+) = (2E)-tetracosenoyl-CoA + reduced [electron-transfer flavoprotein] [RHEA:47232]

Pathway: mitochondrial fatty acid beta-oxidation (lipid metabolism) in Calidris pygmaea.
